Citrobacter youngae CF10
========================

Carbohydrate-active enzymes of this genome, by CAZy family (locus or protein name [GenBank protein]).
Taxonomy ID: 133448
Lineage: cellular organisms; Bacteria; Pseudomonadati; Pseudomonadota; Gammaproteobacteria; Enterobacterales; Enterobacteriaceae; Citrobacter; Citrobacter freundii complex
Glycoside Hydrolases (GH) in 49 proteins; GlycosylTransferases (GT) in 43 proteins; Polysaccharide Lyases (PL) in 3 proteins; Carbohydrate Esterases (CE) in 4 proteins; Carbohydrate-Binding Modules (CBM) in 8 proteins

GH1 (4): NUG39_07245 [UUX55802.1]; NUG39_05695 [UUX55521.1]; NUG39_04460 (BglA) [UUX55298.1]; NUG39_00190 [UUX54512.1]
GH2 (1): NUG39_18755 [UUX53521.1]
GH3 (2): NUG39_08875 (BglX) [UUX56098.1]; NUG39_14735 (NagZ) [UUX52776.1]
GH4 (2): NUG39_13745 [UUX52593.1]; NUG39_21945 [UUX54103.1]
GH13 (3): NUG39_09605 (AmyA) [UUX56238.1]; NUG39_00900 (MalS) [UUX54643.1]; NUG39_21325 (TreC) [UUX53993.1]
GH18 (1): NUG39_13945 [UUX52629.1]
GH19 (1): NUG39_14395 [UUX52714.1]
GH23 (6): NUG39_10700 (EmtA) [UUX56443.1]; NUG39_04795 (MltC) [UUX55360.1]; NUG39_06905 (MltF) [UUX55740.1]; NUG39_10445 (fragment) [UUX56393.1]; NUG39_20570 (SltY) [UUX56842.1]; NUG39_00470 [UUX54561.1]
GH23+CBM50+CBM50 (1): NUG39_19495 (MltD) [UUX53654.1]
GH24 (2): NUG39_06395 [UUX55650.1]; NUG39_01160 (fragment) [UUX56700.1]
GH31 (3): NUG39_00330 (YicI) [UUX54537.1]; NUG39_23300 [UUX54345.1]; NUG39_20410 [UUX53826.1]
GH37 (2): NUG39_10745 [UUX56451.1]; NUG39_01170 [UUX54691.1]
GH42 (1): NUG39_00185 [UUX54511.1]
GH43 (1): NUG39_19950 [UUX53736.1]
GH46 (1): NUG39_11670 [UUX56610.1]
GH73 (1): NUG39_09315 (FlgJ) [UUX56183.1]
GH77 (1): NUG39_01670 (MalQ) [UUX54785.1]
GH102 (1): NUG39_05215 (MltA) [UUX55429.1]
GH103 (1): NUG39_05770 (MltB) [UUX55536.1]
GH105 (1): NUG39_10050 [UUX56765.1]
GH127 (1): NUG39_00830 [UUX54630.1]
GH186 (2): NUG39_09155 (MdoG) [UUX56761.1]; NUG39_11815 [UUX56639.1]
GHnc (6): NUG39_00100 [UUX56875.1]; NUG39_25655 [UUX57110.1]; NUG39_26660 [UUX57379.1]; NUG39_26520 [UUX57299.1]; NUG39_00905 [UUX54644.1]; NUG39_09400 (YceG) [UUX56200.1]
GT2 (8): NUG39_09160 (MdoH) [UUX56153.1]; NUG39_08260 (ArnC) [UUX55987.1]; NUG39_04925 (PgaC) (fragment) [UUX55376.1]; NUG39_06095 [UUX55593.1]; NUG39_00685 [UUX54602.1]; NUG39_01365 [UUX54728.1]; NUG39_15340 (WcaE) [UUX52883.1]; NUG39_15355 (WcaA) [UUX52886.1]
GT2+GT25 (1): NUG39_19335 [UUX53625.1]
GT4 (8): NUG39_06100 [UUX55594.1]; NUG39_06105 [UUX55595.1]; NUG39_15210 [UUX56813.1]; NUG39_00635 [UUX54592.1]; NUG39_15315 [UUX52879.1]; NUG39_15290 (WcaL) [UUX52875.1]; NUG39_15215 [UUX52862.1]; NUG39_00665 [UUX54598.1]
GT5 (1): NUG39_01630 (GlgA) [UUX54777.1]
GT8 (1): NUG39_00620 [UUX54590.1]
GT9 (3): NUG39_00630 (RfaQ) [UUX56880.1]; NUG39_00655 (RfaF) [UUX54596.1]; NUG39_00650 (RfaC) [UUX54595.1]
GT19 (1): NUG39_19640 (LpxB) [UUX53678.1]
GT20 (1): NUG39_09950 (OtsA) [UUX56301.1]
GT25 (1): NUG39_00645 [UUX54594.1]
GT26 (1): NUG39_23690 (RffM) [UUX54408.1]
GT28 (1): NUG39_20050 (MurG) [UUX53756.1]
GT30 (1): NUG39_00615 (WaaA) [UUX54589.1]
GT35 (2): NUG39_01665 (MalP) [UUX54784.1]; NUG39_01635 (GlgP) [UUX54778.1]
GT51 (4): NUG39_07125 (PbpC) [UUX55779.1]; NUG39_01770 (MrcA) [UUX54804.1]; NUG39_02565 (MtgA) [UUX54948.1]; NUG39_19800 (MrcB) [UUX53709.1]
GT56 (1): NUG39_23700 [UUX54410.1]
GT80 (1): NUG39_19345 [UUX53627.1]
GT83 (1): NUG39_08245 (ArnT) [UUX56755.1]
GT119 (2): NUG39_17305 (MrdB) [UUX53244.1]; NUG39_20055 (FtsW) [UUX53757.1]
GT120 (1): NUG39_23695 (WzyE) [UUX54409.1]
GTnc (2): NUG39_15350 (WcaC) [UUX52885.1]; NUG39_12300 [UUX52333.1]
PL5 (1): NUG39_25230 [UUX57169.1]
PL8 (2): NUG39_24635 (fragment) [UUX57069.1]; NUG39_24645 (fragment) [UUX56897.1]
CE4+GH153 (1): NUG39_04920 (PgaB) [UUX55375.1]
CE8 (1): NUG39_16640 [UUX53132.1]
CE9 (1): NUG39_17145 (NagA) [UUX53219.1]
CE11 (1): NUG39_20020 (LpxC) [UUX53750.1]
CBM34+GH13 (1): NUG39_18450 (MalZ) [UUX53465.1]
CBM48+GH13 (2): NUG39_01620 (GlgX) [UUX54775.1]; NUG39_01615 (GlgB) [UUX54774.1]
CBM50 (4): NUG39_05490 (NlpD) [UUX55484.1]; NUG39_05965 (LysM) [UUX55569.1]; NUG39_04390 (ActS) [UUX55285.1]; NUG39_10145 (MepM) [UUX56338.1]